Riboflavin biosynthesis in Limnohabitans curvus

Class: Cofactor biosynthesis. Proteins placed by automatic annotation (unreviewed entries).

Sub-pathway: 2-hydroxy-3-oxobutyl phosphate from D-ribulose 5-phosphate
Step 1 of 1: 3,4-dihydroxy-2-butanone-4-phosphate synthase (EC 4.1.99.12). Genes: ribB (B9Z44_01950, A0A315EKP1)
  D-ribulose 5-phosphate = (2S)-2-hydroxy-3-oxobutyl phosphate + formate + H(+) [RHEA:18457]

Sub-pathway: 5-amino-6-(D-ribitylamino)uracil from GTP
Step 2 of 4: diaminohydroxyphosphoribosylaminopyrimidine deaminase (EC 3.5.4.26); 5-amino-6-(5-phosphoribosylamino)uracil reductase (EC 1.1.1.193). Genes: B9Z44_01940 (A0A315ER78)
  2,5-diamino-6-hydroxy-4-(5-phosphoribosylamino)-pyrimidine + H2O + H(+) = 5-amino-6-(5-phospho-D-ribosylamino)uracil + NH4(+) [RHEA:21868]
  5-amino-6-(5-phospho-D-ribitylamino)uracil + NADP(+) = 5-amino-6-(5-phospho-D-ribosylamino)uracil + NADPH + H(+) [RHEA:17845]

Sub-pathway: riboflavin from 2-hydroxy-3-oxobutyl phosphate and 5-amino-6-(D-ribitylamino)uracil
Step 1 of 2: 6,7-dimethyl-8-ribityllumazine synthase (EC 2.5.1.78). Genes: ribH (B9Z44_01955, A0A315FYQ9)
  (2S)-2-hydroxy-3-oxobutyl phosphate + 5-amino-6-(D-ribitylamino)uracil = 6,7-dimethyl-8-(1-D-ribityl)lumazine + phosphate + 2 H2O + H(+) [RHEA:26152]
